EMBL GEMs Pseudorhodoplanes sinuspersici RIPI110: Reactions with no subsystem
Organism: Pseudorhodoplanes sinuspersici RIPI110
12 reactions and 10 genes.

1. Alcohol dehydrogenase (ethanol, NADP), EC 1.1.1.71
   Acetaldehyde + H+ + Nicotinamide adenine dinucleotide phosphate - reduced → Ethanol + Nicotinamide adenine dinucleotide phosphate  (cytosol)
   Genes: WP_086087178.1

2. Alcohol dehydrogenase (propanol), EC 1.1.1.202
   Nicotinamide adenine dinucleotide + 1-Propanol ⇌ H+ + Nicotinamide adenine dinucleotide - reduced + Propanal  (cytosol)
   Genes: WP_086088025.1

3. Arsenate reductase (thioredoxin), EC 1.20.4.4
   Arsenate + Reduced thioredoxin → Arsenite + H2O + Oxidized thioredoxin  (cytosol)
   Genes: WP_086088015.1

4. 3 hydroxyacyl CoA dehydratase  3 hydroxydodecanoyl CoA
   (S)-3-Hydroxydodecanoyl-CoA ⇌ H2O + Trans Dodec 2 enoyl CoA  (cytosol)
   Genes: WP_086088993.1

5. NAD(P)H-flavin oxidoreductase, EC 1.5.1.39
   Reduced FMN + Nicotinamide adenine dinucleotide phosphate → FMN + H+ + Nicotinamide adenine dinucleotide phosphate - reduced  (cytosol)
   Genes: WP_086091731.1

6. Glutaredoxin reductase, EC 1.8.4.2
   Glutaredoxin (oxidized) + 2 Reduced glutathione → Glutaredoxin (reduced) + Oxidized glutathione  (cytosol)
   Genes: WP_086087862.1 or WP_086090673.1

7. SCYSSL
   2 Reduced glutathione + S-Sulfo-L-cysteine ⇌ L-Cysteine + Oxidized glutathione + H+ + Sulfite  (cytosol)

8. Biomass reaction
   0.000215957 10-Formyltetrahydrofolate + 0.497466 L-Alanine + 0.000215957 S-Adenosyl-L-methionine + 0.286451 L-Arginine + 0.233442 L-Asparagine + 0.233442 L-Aspartate + 52.4155 ATP + 0.00504062 Calcium + 0.00504062 Chloride + 0.000557809 Coenzyme A + 9.68419e-05 Co2+ + 0.129292 CTP + 0.000686609 Cu2+ + 0.0886878 L-Cysteine + 0.0253397 DATP + 0.0261638 DCTP + 0.0261638 DGTP + 0.0253397 DTTP + 0.000215957 Flavin adenine dinucleotide oxidized + 0.00650293 Fe2+ + 0.00756142 Fe3+ + 0.254849 L-Glutamine + 0.254849 L-Glutamate + 0.59329 Glycine + 0.208303 GTP + 47.0666 H2O + 0.0917461 L-Histidine + 0.281354 L-Isoleucine + 0.189029 Potassium + 0.436303 L-Leucine + 0.332324 L-Lysine + 0.148832 L-Methionine + 0.00840103 Magnesium + 0.000215957 5,10-Methylenetetrahydrofolate + 0.000669178 Mn2+ + 9.68419e-05 Menaquinol 8 + 0.00177318 Nicotinamide adenine dinucleotide + 0.000432883 Nicotinamide adenine dinucleotide phosphate + 0.179414 L-Phenylalanine + 0.214074 L-Proline + 0.000215957 Pyridoxal 5'-phosphate + 0.000215957 Riboflavin + 0.208977 L-Serine + 0.004201 Sulfate + 0.000215957 5,6,7,8-Tetrahydrofolate + 0.000215957 Thiamine diphosphate + 0.245675 L-Threonine + 0.0550478 L-Tryptophan + 0.133541 L-Tyrosine + 0.0968419 Undecaprenyl-diphospho-N-acetylmuramoyl-(N-acetylglucosamine)-L-ala-D-glu-meso-2,6-diaminopimeloyl-D-ala-D-ala + 0.139553 UTP + 0.409798 L-Valine + 0.000330231 Zinc → 52.2462 ADP + 52.2462 H+ + 52.242 Phosphate + 0.749462 Diphosphate  (cytosol)

9. 3-ketoacyl-CoA thiolase, EC 2.3.1.9
   3-Oxohexanoyl-CoA + Coenzyme A → Acetyl-CoA + Butanoyl-CoA  (cytosol)
   Genes: WP_086090624.1

10. Hydroxymethylglutaryl CoA synthase (ir), EC 2.3.3.10
   Acetoacetyl-CoA + Acetyl-CoA + H2O → Coenzyme A + H+ + Hydroxymethylglutaryl CoA  (cytosol)

11. Phosphoglycerate kinase
   3-Phospho-D-glyceroyl phosphate + ADP ⇌ 3-Phospho-D-glycerate + ATP  (cytosol)
   Genes: WP_086091175.1

12. Succinyldiaminopimelate transaminase, EC 2.6.1.17
   L-Glutamate + N-Succinyl-2-L-amino-6-oxoheptanedioate → 2-Oxoglutarate + N-Succinyl-LL-2,6-diaminoheptanedioate  (cytosol)
   Genes: WP_086091215.1